Glyoxylate and dicarboxylate metabolism - Methanothermus fervidus
KEGG pathway mfv00630
Organism: Methanothermus fervidus (Prokaryotes > Archaea > Methanobacteriota > Methanothermus)
Derived from the reference map by orthology, which does not show that the pathway is active here.
Class: Metabolism > Carbohydrate metabolism

[Reactions]
Acetyl-CoA => Acetoacetyl-CoA. 2 Acetyl-CoA <=> CoA + Acetoacetyl-CoA (R00238, EC 2.3.1.9). Catalysed by acetyl-CoA C-acetyltransferase: Mfer_0082.
2-Phosphoglycolate => Glycolate. 2-Phosphoglycolate + H2O <=> Glycolate + Orthophosphate (R01334, EC 3.1.3.18). Catalysed by phosphoglycolate phosphatase: Mfer_0104.
Glycine => L-Serine. 5,10-Methylenetetrahydrofolate + Glycine + H2O <=> Tetrahydrofolate + L-Serine (R00945, EC 2.1.2.1). Catalysed by glycine hydroxymethyltransferase: Mfer_0802.
Glycine => Ammonia. Glycine + Tetrahydrofolate + NAD+ <=> 5,10-Methylenetetrahydrofolate + Ammonia + CO2 + NADH + H+ (R01221, EC 1.4.1.27). Catalysed by dihydrolipoyl dehydrogenase: Mfer_1051.
L-Glutamate => L-Glutamine. ATP + L-Glutamate + Ammonia <=> ADP + Orthophosphate + L-Glutamine (R00253, EC 6.3.1.2). Catalysed by glutamine synthetase: Mfer_1113.
Acetate => Acetyl-CoA. ATP + Acetate + CoA <=> AMP + Diphosphate + Acetyl-CoA (R00235, EC 6.2.1.1). Catalysed by acetyl-CoA synthetase: Mfer_0074, Mfer_0415.
